# Porphyrin metabolism - Melioribacter roseus
KEGG pathway mro00860
Organism: Melioribacter roseus (Prokaryotes > Bacteria > Ignavibacteriota > Melioribacter)
The steps and any description are KEGG's general ones. This genome's genes are matched to them by orthology.
Class: Metabolism > Metabolism of cofactors and vitamins

## Heme biosynthesis, plants and bacteria, glutamate => heme (module M00121, complete in this genome)
(1) L-Glutamate => L-Glutamyl-tRNA(Glu). tRNA(Glu) + L-Glutamate + ATP <=> L-Glutamyl-tRNA(Glu) + Diphosphate + AMP (R05578, EC 6.1.1.17). Catalysed by glutamyl-tRNA synthetase: MROS_2271.
(2) L-Glutamyl-tRNA(Glu) => (S)-4-Amino-5-oxopentanoate. L-Glutamyl-tRNA(Glu) + NADPH + H+ <=> (S)-4-Amino-5-oxopentanoate + tRNA(Glu) + NADP+ (R04109, EC 1.2.1.70). Catalysed by glutamyl-tRNA reductase: MROS_0612.
(3) (S)-4-Amino-5-oxopentanoate => 5-Aminolevulinate. 5-Aminolevulinate <=> (S)-4-Amino-5-oxopentanoate (R02272, EC 5.4.3.8). Catalysed by glutamate-1-semialdehyde 2,1-aminomutase: MROS_0615, MROS_1486.
(4) 5-Aminolevulinate => Porphobilinogen. 2 5-Aminolevulinate <=> Porphobilinogen + 2 H2O (R00036, EC 4.2.1.24). Catalysed by porphobilinogen synthase: MROS_0604.
(5) Porphobilinogen => Hydroxymethylbilane. 4 Porphobilinogen + H2O <=> Hydroxymethylbilane + 4 Ammonia (R00084, EC 2.5.1.61). Catalysed by hydroxymethylbilane synthase: MROS_0611.
(6) Hydroxymethylbilane => Uroporphyrinogen III. Hydroxymethylbilane <=> Uroporphyrinogen III + H2O (R03165, EC 4.2.1.75). Catalysed by uroporphyrinogen-III synthase: MROS_0610.
(7) Uroporphyrinogen III => Coproporphyrinogen III. Uroporphyrinogen III <=> Coproporphyrinogen III + 4 CO2 (R03197, EC 4.1.1.37). Catalysed by uroporphyrinogen decarboxylase: MROS_0609, MROS_2099.
(8) Coproporphyrinogen III => Protoporphyrinogen IX. Coproporphyrinogen III + 2 S-Adenosyl-L-methionine <=> Protoporphyrinogen IX + 2 CO2 + 2 L-Methionine + 2 5'-Deoxyadenosine (R06895, EC 1.3.98.3). Catalysed by oxygen-independent coproporphyrinogen III oxidase: MROS_0608.
(9) Protoporphyrinogen IX => Protoporphyrin. Protoporphyrinogen IX + 3 Oxygen <=> Protoporphyrin + 3 Hydrogen peroxide (R03222, EC 1.3.3.4). Catalysed by protoporphyrinogen/coproporphyrinogen III oxidase: MROS_0605. Alternatively: Protoporphyrinogen IX + 3 Acceptor <=> Protoporphyrin + 3 Reduced acceptor (R12605, EC 1.3.99.-). Catalysed by protoporphyrinogen IX oxidase: MROS_0658.
(10) Protoporphyrin => Heme. Protoporphyrin + Fe2+ <=> Heme + 2 H+ (R00310, EC 4.98.1.1). Catalysed by protoporphyrin/coproporphyrin ferrochelatase: MROS_0607.

## Siroheme biosynthesis, glutamyl-tRNA => siroheme (module M00846, complete in this genome)
(1) L-Glutamyl-tRNA(Glu) => (S)-4-Amino-5-oxopentanoate. Reaction R04109 (MROS_0612), as in step 2 of module M00121.
(2) (S)-4-Amino-5-oxopentanoate => 5-Aminolevulinate. Reaction R02272 (MROS_0615, MROS_1486), as in step 3 of module M00121.
(3) 5-Aminolevulinate => Porphobilinogen. Reaction R00036 (MROS_0604), as in step 4 of module M00121.
(4) Porphobilinogen => Hydroxymethylbilane. Reaction R00084 (MROS_0611), as in step 5 of module M00121.
(5) Hydroxymethylbilane => Uroporphyrinogen III. Reaction R03165 (MROS_0610), as in step 6 of module M00121.
(6) Uroporphyrinogen III => Precorrin 2. 2 S-Adenosyl-L-methionine + Uroporphyrinogen III <=> 2 S-Adenosyl-L-homocysteine + Precorrin 2 (R03194, EC 2.1.1.107). Catalysed by uroporphyrin-III C-methyltransferase / precorrin-2 dehydrogenase / sirohydrochlorin ferrochelatase: MROS_0865.
(7) Precorrin 2 => Sirohydrochlorin. Precorrin 2 + NAD+ <=> Sirohydrochlorin + NADH + H+ (R03947, EC 1.3.1.76). Catalysed by uroporphyrin-III C-methyltransferase / precorrin-2 dehydrogenase / sirohydrochlorin ferrochelatase: MROS_0865.
(8) Sirohydrochlorin => Siroheme. Siroheme + 2 H+ <=> Fe2+ + Sirohydrochlorin (R02864, EC 4.99.1.4). Catalysed by uroporphyrin-III C-methyltransferase / precorrin-2 dehydrogenase / sirohydrochlorin ferrochelatase: MROS_0865.

## Heme biosynthesis, bacteria, glutamyl-tRNA => coproporphyrin III => heme (module M00926, partly present)
(1) L-Glutamyl-tRNA(Glu) => (S)-4-Amino-5-oxopentanoate. Reaction R04109 (MROS_0612), as in step 2 of module M00121.
(2) (S)-4-Amino-5-oxopentanoate => 5-Aminolevulinate. Reaction R02272 (MROS_0615, MROS_1486), as in step 3 of module M00121.
(3) 5-Aminolevulinate => Porphobilinogen. Reaction R00036 (MROS_0604), as in step 4 of module M00121.
(4) Porphobilinogen => Hydroxymethylbilane. Reaction R00084 (MROS_0611), as in step 5 of module M00121.
(5) Hydroxymethylbilane => Uroporphyrinogen III. Reaction R03165 (MROS_0610), as in step 6 of module M00121.
(6) Uroporphyrinogen III => Coproporphyrinogen III. Reaction R03197 (MROS_0609, MROS_2099), as in step 7 of module M00121.
(7) Coproporphyrinogen III => Coproporphyrin III. Coproporphyrinogen III + 3 Oxygen <=> Coproporphyrin III + 3 Hydrogen peroxide (R04178, EC 1.3.3.15). Catalysed by protoporphyrinogen/coproporphyrinogen III oxidase: MROS_0605.
(8) Coproporphyrin III => Fe-coproporphyrin III. Fe-coproporphyrin III + 2 H+ <=> Coproporphyrin III + Fe2+ (R11329, EC 4.99.1.9). Catalysed by protoporphyrin/coproporphyrin ferrochelatase: MROS_0607.
(9) Fe-coproporphyrin III => Heme. Reaction R11522. No gene is listed for this step.

## Further reactions
- Sirohydrochlorin => Cobalt-sirohydrochlorin. Sirohydrochlorin + Cobalt ion <=> Cobalt-sirohydrochlorin + 2 H+ (R05807, EC 4.99.1.3). Catalysed by sirohydrochlorin cobaltochelatase: MROS_1427.
- Cob(II)yrinate a,c diamide => Adenosyl cobyrinate a,c diamide. 2 ATP + 2 Cob(II)yrinate a,c diamide + [Reduced NADPH---hemoprotein reductase] <=> 2 Triphosphate + 2 Adenosyl cobyrinate a,c diamide + [Oxidized NADPH---hemoprotein reductase] (R12184, EC 2.5.1.17). Catalysed by cob(I)alamin adenosyltransferase: MROS_0248.
- Cob(I)yrinate a,c diamide => Adenosyl cobyrinate a,c diamide. Cob(I)yrinate a,c diamide + ATP <=> Adenosyl cobyrinate a,c diamide + Triphosphate (R05220, EC 2.5.1.17). Catalysed by cob(I)alamin adenosyltransferase: MROS_0248.
- Uroporphyrinogen I => Coproporphyrinogen I. Uroporphyrinogen I <=> Coproporphyrinogen I + 4 CO2 (R04972, EC 4.1.1.37). Catalysed by uroporphyrinogen decarboxylase: MROS_0609, MROS_2099.
- Fe2+ => Fe3+. Oxygen + 4 Fe2+ + 4 H+ <=> 4 Fe3+ + 2 H2O (R00078, EC 1.16.3.1). Catalysed by bacterioferritin: MROS_1542.
- Bilirubin beta-diglucuronide => D-Urobilinogen. Bilirubin beta-diglucuronide + 2 H2O + 3 Reduced acceptor <=> D-Urobilinogen + 2 D-Glucuronate + 3 Acceptor (R04979, EC 3.2.1.31). Catalysed by beta-glucuronidase: MROS_0564.
- Heme => Heme O. Heme + H2O + trans,trans-Farnesyl diphosphate <=> Heme O + Diphosphate (R07411, EC 2.5.1.141). Catalysed by heme o synthase: MROS_0034.
- Cob(I)alamin => Cobamide coenzyme. ATP + Cob(I)alamin <=> Triphosphate + Cobamide coenzyme (R01492, EC 2.5.1.17). Catalysed by cob(I)alamin adenosyltransferase: MROS_0248.
- Cobinamide => Adenosyl cobinamide. ATP + Cobinamide <=> Triphosphate + Adenosyl cobinamide (R07268, EC 2.5.1.17). Catalysed by cob(I)alamin adenosyltransferase: MROS_0248.

## Modules complete in this genome
- Heme biosynthesis, plants and bacteria, glutamate => heme (M00121)
- Siroheme biosynthesis, glutamyl-tRNA => siroheme (M00846)
